Chorismate biosynthesis in Epilithonimonas vandammei

Class: Metabolic intermediate biosynthesis. Proteins placed by automatic annotation (unreviewed entries).

Sub-pathway: chorismate from D-erythrose 4-phosphate and phosphoenolpyruvate
Step 3 of 7: 3-dehydroquinate dehydratase (EC 4.2.1.10). Genes: aroQ (EIB74_14255, A0A3G8ZCN0)
  3-dehydroquinate = 3-dehydroshikimate + H2O [RHEA:21096]
Step 5 of 7: shikimate kinase (EC 2.7.1.71). Genes: aroK (EIB74_05530, A0A3G8Y5T1)
  shikimate + ATP = 3-phosphoshikimate + ADP + H(+) [RHEA:13121]
Step 6 of 7: 3-phosphoshikimate 1-carboxyvinyltransferase (EC 2.5.1.19). Genes: EIB74_03650 (A0A3G8Y1A0)
  3-phosphoshikimate + phosphoenolpyruvate = 5-O-(1-carboxyvinyl)-3-phosphoshikimate + phosphate [RHEA:21256]
Step 7 of 7: chorismate synthase (EC 4.2.3.5). Genes: aroC (EIB74_03865, A0A3G8Y1C5)
  5-O-(1-carboxyvinyl)-3-phosphoshikimate = chorismate + phosphate [RHEA:21020]
